# Lipid metabolism > lipid degradation > sphingolipid degradation > sphingosine-1-phosphate lyase

Organism: Sequoiadendron giganteum
Source: MapMan bin assignment (PLAZA 5.0)

Genes assigned to this bin (1):
- SEGI_37890

Identifier: 5.7.5.4
Parent bin: Lipid metabolism > lipid degradation > sphingolipid degradation
